Organism: Zea mays
Source: MapMan bin assignment (MapMan store resource 537)

Genes assigned to this bin (1):
- LOC103632076 (uncharacterized LOC103632076)

MapMan bin: Phytohormone action > signalling peptides > NCRP (non-cysteine-rich-peptide) category > CIF-peptide activity > TWS-precursor polypeptide (TWS1)
Identifier: 11.10.1.4.1
Parent bin: Phytohormone action > signalling peptides > NCRP (non-cysteine-rich-peptide) category > CIF-peptide activity
